Organism: Acidiphilium multivorum AIU301. Proteins placed by automatic annotation (unreviewed entries).

Sub-pathway: L-seryl-tRNA(Sec) from L-serine and tRNA(Sec)
Step 1 of 1: serine--tRNA ligase (EC 6.1.1.11). Genes: serS (ACMV_09300, F0J621)
  tRNA(Ser) + L-serine + ATP = L-seryl-tRNA(Ser) + AMP + diphosphate + H(+) [RHEA:12292]
  tRNA(Sec) + L-serine + ATP = L-seryl-tRNA(Sec) + AMP + diphosphate + H(+) [RHEA:42580]

Pathway: selenocysteinyl-tRNA(Sec) biosynthesis (aminoacyl-trna biosynthesis) in Acidiphilium multivorum AIU301.
